Glycine cleavage in Acetohalobium arabaticum DSM 5501

Genome GCF_000144695.1 (Clostridia); 1 of 5 orthologous groups present.

- Lpd, Dihydrolipoyl dehydrogenase (COG1249; EC 1.8.1.4): acear_RS03425 (WP_013277628.1, 643 aa)
Not found in this genome: GcvP1 (COG0403), GcvP2 (COG1003), GcvT (COG0404), GcvH (COG0509)
